Phytohormone action > gibberellin > biosynthesis > gibberellin 3-oxidase
Triticum turgidum, MapMan bin assignment (PLAZA 5.0)

Identifier: 11.6.1.6
Parent bin: Phytohormone action > gibberellin > biosynthesis

Genes assigned to this bin (5):
TRITD3Bv1G050120 TRITD2Av1G282290 TRITD3Av1G041920 TRITD2Bv1G249150 TRITD2Bv1G249160
